Molybdopterin biosynthesis in Parasulfuritortus cantonensis

Class: Cofactor biosynthesis. Proteins placed by automatic annotation (unreviewed entries).

Member: molybdopterin synthase (EC 2.8.1.12). Genes: moaE (EZJ19_07195, A0A4R1BE97)
  2 [molybdopterin-synthase sulfur-carrier protein]-C-terminal-Gly-aminoethanethioate + cyclic pyranopterin phosphate + H2O = molybdopterin + 2 [molybdopterin-synthase sulfur-carrier protein]-C-terminal Gly-Gly + 2 H(+) [RHEA:26333]
Member: molybdopterin adenylyltransferase (EC 2.7.7.75). Genes: EZJ19_06490 (A0A4R1BER0)
  molybdopterin + ATP + H(+) = adenylyl-molybdopterin + diphosphate [RHEA:31331]
Member: molybdopterin molybdotransferase (EC 2.10.1.1). Genes: EZJ19_07185 (A0A4V6NB03)
  adenylyl-molybdopterin + molybdate = Mo-molybdopterin + AMP + H(+) [RHEA:35047]
Member: GTP 3',8-cyclase (EC 4.1.99.22). Genes: moaA (EZJ19_07175, A0A4R1BE62)
  GTP + AH2 + S-adenosyl-L-methionine = (8S)-3',8-cyclo-7,8-dihydroguanosine 5'-triphosphate + 5'-deoxyadenosine + L-methionine + A + H(+) [RHEA:49576]
Member: cyclic pyranopterin monophosphate synthase (EC 4.6.1.17). Genes: moaC (EZJ19_05980, A0A4R1BF88)
  (8S)-3',8-cyclo-7,8-dihydroguanosine 5'-triphosphate = cyclic pyranopterin phosphate + diphosphate [RHEA:49580]
Other members. Genes: moaD (EZJ19_07190, A0A4R1BE92)
